Pathway: Cobalamin transport and metabolism - Rhizobium binxianense
KEGG pathway rbin04980
Organism: Rhizobium binxianense (Prokaryotes > Bacteria > Alphaproteobacteria > Rhizobium)
The steps and any description are KEGG's general ones. This genome's genes are matched to them by orthology.
Class: Organismal Systems > Digestive system

Interactions and regulation (reference wiring, genes placed by orthology):
* PO860_18480 [MMAB] activates Cob(II)alamin by binding.

Genes:
* PO860_18480: cob(I)yrinic acid a,c-diamide adenosyltransferase [K00798; EC 2.5.1.17]
* metH (PO860_13750): (GenBank) methionine synthase [K00548; EC 2.1.1.13]
